Pathway: Xylene degradation - Klebsiella electrica
KEGG pathway ree00622
Organism: Klebsiella electrica (Prokaryotes > Bacteria > Enterobacteria > Klebsiella)
Projected from a reference pathway through KEGG orthologs, so not all of it need apply to this organism.
Class: Metabolism > Xenobiotics biodegradation and metabolism

Xylene degradation, xylene => methylbenzoate (module M00537, partly present):
1. p-Xylene => 4-Methylbenzyl alcohol. Reaction R05288. No gene is listed for this step.
2. 4-Methylbenzyl alcohol => p-Tolualdehyde. 4-Methylbenzyl alcohol + NAD+ <=> p-Tolualdehyde + NADH + H+ (R05282, EC 1.1.1.90). Catalysed by aryl-alcohol dehydrogenase: xylB_3 (electrica_04647).
3. p-Tolualdehyde => Toluate. p-Tolualdehyde + NADP+ + H2O <=> Toluate + NADPH + H+ (R05289, EC 1.2.1.28). Catalysed by benzaldehyde dehydrogenase (NAD): vdh (electrica_02642), xylC (electrica_04646).
4. New starting compound: o-Xylene => 2-Methylbenzyl alcohol. Reaction R05442. No gene is listed for this step.
5. 2-Methylbenzyl alcohol => 2-Methylbenzaldehyde. 2-Methylbenzyl alcohol + NAD+ <=> 2-Methylbenzaldehyde + NADH + H+ (R05348, EC 1.1.1.90). Catalysed by aryl-alcohol dehydrogenase: xylB_3.
6. 2-Methylbenzaldehyde => o-Toluate. 2-Methylbenzaldehyde + NADP+ + H2O <=> o-Toluate + NADPH + H+ (R05663, EC 1.2.1.28). Catalysed by benzaldehyde dehydrogenase (NAD): vdh, xylC.
7. New starting compound: m-Xylene => 3-Methylbenzyl alcohol. Reaction R05443. No gene is listed for this step.
8. 3-Methylbenzyl alcohol => 3-Methylbenzaldehyde. 3-Methylbenzyl alcohol + NAD+ <=> 3-Methylbenzaldehyde + NADH + H+ (R05347, EC 1.1.1.90). Catalysed by aryl-alcohol dehydrogenase: xylB_3.
9. 3-Methylbenzaldehyde => m-Methylbenzoate. 3-Methylbenzaldehyde + NADP+ + H2O <=> m-Methylbenzoate + NADPH + H+ (R05664, EC 1.2.1.28). Catalysed by benzaldehyde dehydrogenase (NAD): vdh, xylC.

Further reactions:
* 2-Hydroxy-2,4-pentadienoate => 4-Hydroxy-2-oxopentanoate. 2-Hydroxy-2,4-pentadienoate + H2O <=> 4-Hydroxy-2-oxopentanoate (R02601, EC 4.2.1.80). Catalysed by 2-keto-4-pentenoate hydratase: mhpD (electrica_02138).
* 4-Hydroxy-2-oxopentanoate => Pyruvate + Acetaldehyde. Acetaldehyde + Pyruvate <=> 4-Hydroxy-2-oxopentanoate (R00750, EC 4.1.3.39). Catalysed by 4-hydroxy 2-oxovalerate aldolase: mhpE (electrica_02140).
* Acetaldehyde <=> Acetyl-CoA. Acetaldehyde + CoA + NAD+ <=> Acetyl-CoA + NADH + H+ (R00228, EC 1.2.1.10). Catalysed by acetaldehyde dehydrogenase: mhpF (electrica_02139).
* 2-Hydroxy-5-methyl-cis,cis-muconate <=> 2-Oxo-5-methyl-cis-muconate (R05389, EC 5.3.2.6). Catalysed by 4-oxalocrotonate tautomerase: electrica_02403, pptA (electrica_02619), dmpI (electrica_04456).
